UDP-alpha-D-glucuronate biosynthesis in Thiemannella venezuelensis

Class: Nucleotide-sugar biosynthesis. Proteins placed by automatic annotation (unreviewed entries).

Sub-pathway: UDP-alpha-D-glucuronate from UDP-alpha-D-glucose
Step 1 of 1: UDP-glucose 6-dehydrogenase (EC 1.1.1.22). Genes: FHS22_001427 (A0A841D189)
  UDP-alpha-D-glucose + 2 NAD(+) + H2O = UDP-alpha-D-glucuronate + 2 NADH + 3 H(+) [RHEA:23596]
